Oxidative phosphorylation in Aeromonas molluscorum 848

Class: Energy metabolism. Proteins placed by automatic annotation (unreviewed entries).

Member: cytochrome-c oxidase (EC 7.1.1.9). Genes: G113_18122 (R1F1H3), G113_04433 (R1HD21)
  4 Fe(II)-[cytochrome c] + O2 + 8 H(+)(in) = 4 Fe(III)-[cytochrome c] + 2 H2O + 4 H(+)(out) [RHEA:11436]
